L-threonine biosynthesis in Candidatus Enterovibrio escicola

Class: Amino-acid biosynthesis. Proteins placed by automatic annotation (unreviewed entries).

Sub-pathway: L-threonine from L-aspartate
Step 1 of 5: aspartate kinase (EC 2.7.2.4); homoserine dehydrogenase (EC 1.1.1.3). Genes: BTN49_0560 (A0A2A5T609)
  L-aspartate + ATP = 4-phospho-L-aspartate + ADP [RHEA:23776]
  L-homoserine + NAD(+) = L-aspartate 4-semialdehyde + NADH + H(+) [RHEA:15757]
  L-homoserine + NADP(+) = L-aspartate 4-semialdehyde + NADPH + H(+) [RHEA:15761]
Step 2 of 5: aspartate-semialdehyde dehydrogenase (EC 1.2.1.11). Genes: asd (BTN49_1956, A0A2A5T2S4), BTN49_1835 (A0A2A5T362)
  L-aspartate 4-semialdehyde + phosphate + NADP(+) = 4-phospho-L-aspartate + NADPH + H(+) [RHEA:24284]
Step 4 of 5: homoserine kinase (EC 2.7.1.39). Genes: thrB (BTN49_0561, A0A2A5T613)
  L-homoserine + ATP = O-phospho-L-homoserine + ADP + H(+) [RHEA:13985]
